Signaling by PTK6

Organism: Plasmodium falciparum
Source: Reactome R-PFA-8848021

Inferred computationally, by protein orthology, from the curated human pathway; names of forms and residue numbers follow that pathway's proteins.

Parent pathway: Signaling by Non-Receptor Tyrosine Kinases
Sub-pathways:
- PTK6 Regulates RTKs and Their Effectors AKT1 and DOK1

References, PMID: 15471878, 8940083, 21205088, 20687930, 23928995, 25019382, 24788754, 15539407, 11114724, 18172307, 17483331, 22547065, 15572663, 22231447, 23814047, 20929863, 10913193, 18719096, 16179349, 22084245, 23352614, 20606012, 20554524, 25733683, 19439179, 19393627, 25999240, 18077133, 21847121, 26247733, 25897081, 18829532

Genes (sub-pathways included) (4): PF3D7_1208800, PF3D7_1211800, PF3D7_1313000, Q8ID50